A KEGG organism pathway
Organism: Micromonospora terminaliae (Prokaryotes > Bacteria > Actinomycetota > Micromonospora)
Derived from the reference map by orthology, which does not show that the pathway is active here.

[Reaction sequence 1 (genes listed for only part of it)]
1. L-Glutamate => 4-Aminobutanoate. Reaction R00261. No gene is listed for this step.
2. 4-Aminobutanoate <=> Succinate semialdehyde. 4-Aminobutanoate + 2-Oxoglutarate <=> Succinate semialdehyde + L-Glutamate (R01648, EC 2.6.1.19). Catalysed by 4-aminobutyrate aminotransferase: GCE86_15440; 4-aminobutyrate aminotransferase / (S)-3-amino-2-methylpropionate transaminase / 5-aminovalerate transaminase: gabT (GCE86_30445).
3. Succinate semialdehyde => Succinate. Succinate semialdehyde + NAD+ + H2O <=> Succinate + NADH + H+ (R00713, EC 1.2.1.16). Catalysed by succinate-semialdehyde dehydrogenase / glutarate-semialdehyde dehydrogenase: GCE86_03280, GCE86_04300, GCE86_20185. Alternatively: Succinate semialdehyde + NADP+ + H2O <=> Succinate + NADPH + H+ (R00714, EC 1.2.1.16, 1.2.1.79). Catalysed by succinate-semialdehyde dehydrogenase / glutarate-semialdehyde dehydrogenase: GCE86_03280, GCE86_04300, GCE86_20185.

[Reaction sequence 2 (genes listed for only part of it)]
1. Acetyl-CoA <=> Acetoacetyl-CoA. 2 Acetyl-CoA <=> CoA + Acetoacetyl-CoA (R00238, EC 2.3.1.9). Catalysed by acetyl-CoA C-acetyltransferase: GCE86_20110, GCE86_26565, GCE86_30060.
2. Acetoacetyl-CoA + Acetyl-CoA => (S)-3-Hydroxy-3-methylglutaryl-CoA. Reaction R01978. No gene is listed for this step.
3. (S)-3-Hydroxy-3-methylglutaryl-CoA => Acetoacetate + Acetyl-CoA. (S)-3-Hydroxy-3-methylglutaryl-CoA <=> Acetyl-CoA + Acetoacetate (R01360, EC 4.1.3.4). Catalysed by hydroxymethylglutaryl-CoA lyase: GCE86_25840.
4. Acetoacetate <=> (R)-3-Hydroxybutanoate. (R)-3-Hydroxybutanoate + NAD+ <=> Acetoacetate + NADH + H+ (R01361, EC 1.1.1.30). Catalysed by 3-hydroxybutyrate dehydrogenase: GCE86_04895.
5. From the product of step 3: Acetoacetate => Acetone. Reaction R01366. No gene is listed for this step.

[Further reactions]
  Acetoacetate => Acetoacetyl-CoA. ATP + Acetoacetate + CoA <=> AMP + Diphosphate + Acetoacetyl-CoA (R01357, EC 6.2.1.16). Catalysed by acetoacetyl-CoA synthetase: GCE86_30230.
  Succinate <=> Fumarate. Quinone + Succinate <=> Hydroquinone + Fumarate (R02164, EC 1.3.5.1). Catalysed by succinate dehydrogenase flavoprotein subunit: sdhA (GCE86_04135), GCE86_21280; succinate dehydrogenase iron-sulfur subunit: GCE86_04130, GCE86_21285; succinate dehydrogenase cytochrome b subunit: GCE86_04140.
  Pyruvate => (S)-2-Acetolactate. (S)-2-Acetolactate + CO2 <=> 2 Pyruvate (R00226, EC 2.2.1.6). Catalysed by acetolactate synthase I/II/III large subunit: GCE86_00610; acetolactate synthase I/III small subunit: ilvN (GCE86_00615).
  Pyruvate => Acetyl-CoA. 2 Reduced ferredoxin + Acetyl-CoA + CO2 + 2 H+ <=> 2 Oxidized ferredoxin + Pyruvate + CoA (R01196, EC 1.2.7.11). Catalysed by 2-oxoglutarate/2-oxoacid ferredoxin oxidoreductase subunit alpha: GCE86_28725; 2-oxoglutarate/2-oxoacid ferredoxin oxidoreductase subunit beta: GCE86_28720.
  Butanal => Butanoyl-CoA. Butanal + CoA + NAD+ <=> Butanoyl-CoA + NADH + H+ (R01172, EC 1.2.1.10). Catalysed by acetaldehyde dehydrogenase: GCE86_19390.
  Crotonoyl-CoA <=> (S)-3-Hydroxybutanoyl-CoA. (S)-3-Hydroxybutanoyl-CoA <=> Crotonoyl-CoA + H2O (R03026, EC 4.2.1.150, 4.2.1.17). Catalysed by enoyl-CoA hydratase: GCE86_00405; short-chain-enoyl-CoA hydratase: GCE86_26690.
  (S)-3-Hydroxybutanoyl-CoA <=> Acetoacetyl-CoA. (S)-3-Hydroxybutanoyl-CoA + NADP+ <=> Acetoacetyl-CoA + NADPH + H+ (R01976, EC 1.1.1.157). Catalysed by 3-hydroxybutyryl-CoA dehydrogenase: GCE86_20170, GCE86_20230, GCE86_26685.
  Crotonoyl-CoA => Butanoyl-CoA. Butanoyl-CoA + NADP+ <=> Crotonoyl-CoA + NADPH + H+ (R09738, EC 1.3.1.86). Catalysed by crotonyl-CoA reductase: ccrA (GCE86_20130).

The pathway described above: Butanoate metabolism - Micromonospora terminaliae
KEGG pathway mtem00650
Class: Metabolism > Carbohydrate metabolism
